Organism: Ostreococcus tauri. Proteins placed by automatic annotation (unreviewed entries).

Other members. Genes: OT_ostta09g03220 (Q011F0)

Pathway: fatty acid metabolism (lipid metabolism) in Ostreococcus tauri.
